L-histidine biosynthesis in Rhodothermus marinus DSM 4252

Class: Amino-acid biosynthesis. Proteins placed by automatic annotation (unreviewed entries).

Sub-pathway: L-histidine from 5-phospho-alpha-D-ribose 1-diphosphate
Step 1 of 9: ATP phosphoribosyltransferase (EC 2.4.2.17). Genes: hisG (Rmar_1052, D0MHI6)
  1-(5-phospho-beta-D-ribosyl)-ATP + diphosphate = 5-phospho-alpha-D-ribose 1-diphosphate + ATP [RHEA:18473]
Step 3 of 9: phosphoribosyl-AMP cyclohydrolase (EC 3.5.4.19); phosphoribosyl-ATP diphosphatase (EC 3.6.1.31). Genes: hisI (Rmar_0811, D0MGF2)
  1-(5-phospho-beta-D-ribosyl)-5'-AMP + H2O = 1-(5-phospho-beta-D-ribosyl)-5-[(5-phospho-beta-D-ribosylamino)methylideneamino]imidazole-4-carboxamide [RHEA:20049]
  1-(5-phospho-beta-D-ribosyl)-ATP + H2O = 1-(5-phospho-beta-D-ribosyl)-5'-AMP + diphosphate + H(+) [RHEA:22828]
Step 4 of 9: 1-(5-phosphoribosyl)-5-[(5-phosphoribosylamino)methylideneamino]imidazole-4-carboxamide isomerase (EC 5.3.1.16). Genes: hisA (Rmar_1572, D0MJ01)
  1-(5-phospho-beta-D-ribosyl)-5-[(5-phospho-beta-D-ribosylamino)methylideneamino]imidazole-4-carboxamide = 5-[(5-phospho-1-deoxy-D-ribulos-1-ylimino)methylamino]-1-(5-phospho-beta-D-ribosyl)imidazole-4-carboxamide [RHEA:15469]
Step 5 of 9: imidazole glycerol-phosphate synthase (EC 4.3.2.10). Genes: hisF (Rmar_1573, D0MJ02)
  5-[(5-phospho-1-deoxy-D-ribulos-1-ylimino)methylamino]-1-(5-phospho-beta-D-ribosyl)imidazole-4-carboxamide + L-glutamine = D-erythro-1-(imidazol-4-yl)glycerol 3-phosphate + 5-amino-1-(5-phospho-beta-D-ribosyl)imidazole-4-carboxamide + L-glutamate + H(+) [RHEA:24793]
Step 5 of 9: imidazole glycerol-phosphate synthase (EC 4.3.2.10); glutaminase (EC 3.5.1.2). Genes: hisH (Rmar_1571, D0MJ00)
  5-[(5-phospho-1-deoxy-D-ribulos-1-ylimino)methylamino]-1-(5-phospho-beta-D-ribosyl)imidazole-4-carboxamide + L-glutamine = D-erythro-1-(imidazol-4-yl)glycerol 3-phosphate + 5-amino-1-(5-phospho-beta-D-ribosyl)imidazole-4-carboxamide + L-glutamate + H(+) [RHEA:24793]
  L-glutamine + H2O = L-glutamate + NH4(+) [RHEA:15889]
Step 6 of 9: imidazoleglycerol-phosphate dehydratase (EC 4.2.1.19). Genes: hisB (Rmar_1569, D0MIZ8)
  D-erythro-1-(imidazol-4-yl)glycerol 3-phosphate = 3-(imidazol-4-yl)-2-oxopropyl phosphate + H2O [RHEA:11040]
Step 7 of 9: histidinol-phosphate transaminase (EC 2.6.1.9). Genes: hisC (Rmar_0667, D0MFN8)
  L-histidinol phosphate + 2-oxoglutarate = 3-(imidazol-4-yl)-2-oxopropyl phosphate + L-glutamate [RHEA:23744]
Step 9 of 9: histidinol dehydrogenase (EC 1.1.1.23). Genes: hisD (Rmar_0666, D0MFN7)
  L-histidinol + 2 NAD(+) + H2O = L-histidine + 2 NADH + 3 H(+) [RHEA:20641]
